MapMan bin: Protein biosynthesis > aminoacyl-tRNA synthetase activities > valine-tRNA ligase
Species: Manihot esculenta
Database: MapMan bin assignment (MapMan store resource 540)
Identifier: 17.2.22
Parent bin: Protein biosynthesis > aminoacyl-tRNA synthetase activities

Genes assigned to this bin (2):
- LOC110608780 (valine--tRNA ligase, chloroplastic/mitochondrial 2)
- LOC110623380 (valine--tRNA ligase, mitochondrial 1)
